Fatty acid beta-oxidation in Melopsittacus undulatus

Class: Lipid metabolism. Proteins placed by automatic annotation (unreviewed entries).

Member: carnitine O-palmitoyltransferase (EC 2.3.1.21). Genes: LOC101874762 (A0A8C6J3J9)
  (R)-carnitine + hexadecanoyl-CoA = O-hexadecanoyl-(R)-carnitine + CoA [RHEA:12661]
Member: carnitine O-palmitoyltransferase (EC 2.3.1.21); carnitine O-octanoyltransferase (EC 2.3.1.137). Genes: LOC101873302 (A0A8C6JL65)
  (R)-carnitine + hexadecanoyl-CoA = O-hexadecanoyl-(R)-carnitine + CoA [RHEA:12661]
  octanoyl-CoA + (R)-carnitine = O-octanoyl-(R)-carnitine + CoA [RHEA:17177]
  4,8-dimethylnonanoyl-CoA + (R)-carnitine = O-4,8-dimethylnonanoyl-(R)-carnitine + CoA [RHEA:44860]
  (9Z)-tetradecenoyl-CoA + (R)-carnitine = O-(9Z)-tetradecenoyl-(R)-carnitine + CoA [RHEA:44848]
  decanoyl-CoA + (R)-carnitine = O-decanoyl-(R)-carnitine + CoA [RHEA:44828]
  (R)-carnitine + octadecanoyl-CoA = O-octadecanoyl-(R)-carnitine + CoA [RHEA:44840]
  dodecanoyl-CoA + (R)-carnitine = O-dodecanoyl-R-carnitine + CoA [RHEA:40279]
  eicosanoyl-CoA + (R)-carnitine = O-eicosanoyl-(R)-carnitine + CoA [RHEA:44844]
  tetradecanoyl-CoA + (R)-carnitine = O-tetradecanoyl-(R)-carnitine + CoA [RHEA:44832]
  (5Z)-tetradecenoyl-CoA + (R)-carnitine = O-(5Z)-tetradecenoyl-(R)-carnitine + CoA [RHEA:44852]
  (R)-carnitine + (9Z)-octadecenoyl-CoA = O-(9Z)-octadecenoyl-(R)-carnitine + CoA [RHEA:44856]
Member: enoyl-CoA hydratase (EC 4.2.1.17); long-chain-3-hydroxyacyl-CoA dehydrogenase (EC 1.1.1.211). Genes: LOC101871735 (A0A8C6JKH9)
  a (3S)-3-hydroxyacyl-CoA = a (2E)-enoyl-CoA + H2O [RHEA:16105]
  a 4-saturated-(3S)-3-hydroxyacyl-CoA = a (3E)-enoyl-CoA + H2O [RHEA:20724]
  (3S)-hydroxyhexadecanoyl-CoA + NAD(+) = 3-oxohexadecanoyl-CoA + NADH + H(+) [RHEA:31159]
  (3S)-hydroxydecanoyl-CoA + NAD(+) = 3-oxodecanoyl-CoA + NADH + H(+) [RHEA:31187]
  (3S)-hydroxyhexadecanoyl-CoA = (2E)-hexadecenoyl-CoA + H2O [RHEA:31163]
  (3S)-hydroxyoctanoyl-CoA + NAD(+) = 3-oxooctanoyl-CoA + NADH + H(+) [RHEA:31195]
  (3S)-3-hydroxydodecanoyl-CoA = (2E)-dodecenoyl-CoA + H2O [RHEA:31075]
  (3S)-hydroxyoctanoyl-CoA = (2E)-octenoyl-CoA + H2O [RHEA:31199]
  (3S)-3-hydroxydodecanoyl-CoA + NAD(+) = 3-oxododecanoyl-CoA + NADH + H(+) [RHEA:31179]
  (3S)-hydroxytetradecanoyl-CoA + NAD(+) = 3-oxotetradecanoyl-CoA + NADH + H(+) [RHEA:31167]
  1'-[1,2-di-(9Z,12Z-octadecadienoyl)-sn-glycero-3-phospho]-3'-[1-(9Z,12Z-octadecadienoyl)-sn-glycero-3-phospho]-glycerol + (9Z)-octadecenoyl-CoA = 1'-[1,2-di-(9Z,12Z-octadecadienoyl)-sn-glycero-3-phospho]-3'-[1-(9Z,12Z-octadecadienoyl)-2-(9Z-octadecenoyl)-sn-glycero-3-phospho]-glycerol + CoA [RHEA:43676]
  a long-chain (3S)-3-hydroxy fatty acyl-CoA + NAD(+) = a long-chain 3-oxo-fatty acyl-CoA + NADH + H(+) [RHEA:52656]
  1'-[1,2-di-(9Z,12Z-octadecadienoyl)-sn-glycero-3-phospho]-3'-[1-(9Z,12Z-octadecadienoyl)-sn-glycero-3-phospho]-glycerol + (9Z,12Z)-octadecadienoyl-CoA = 1',3'-bis-[1,2-di-(9Z,12Z-octadecadienoyl)-sn-glycero-3-phospho]-glycerol + CoA [RHEA:43672]
  1'-[1,2-di-(9Z,12Z-octadecadienoyl)-sn-glycero-3-phospho]-3'-[1-(9Z,12Z-octadecadienoyl)-sn-glycero-3-phospho]-glycerol + hexadecanoyl-CoA = 1'-[1,2-di-(9Z,12Z-octadecadienoyl)-sn-glycero-3-phospho]-3'-[1-(9Z,12Z-octadecadienoyl)-2-hexadecanoyl-sn-glycero-3-phospho]-glycerol + CoA [RHEA:43680]
Member: carnitine O-octanoyltransferase (EC 2.3.1.137). Genes: LOC101872799 (A0A8C6IY72)
  octanoyl-CoA + (R)-carnitine = O-octanoyl-(R)-carnitine + CoA [RHEA:17177]
  4,8-dimethylnonanoyl-CoA + (R)-carnitine = O-4,8-dimethylnonanoyl-(R)-carnitine + CoA [RHEA:44860]
Member: 3-hydroxyacyl-CoA dehydrogenase (EC 1.1.1.35); enoyl-CoA hydratase (EC 4.2.1.17); Delta(3)-Delta(2)-enoyl-CoA isomerase (EC 5.3.3.8). Genes: LOC101875701 (A0A8C6IYC5)
  a (3S)-3-hydroxyacyl-CoA + NAD(+) = a 3-oxoacyl-CoA + NADH + H(+) [RHEA:22432]
  a 4-saturated-(3S)-3-hydroxyacyl-CoA = a (3E)-enoyl-CoA + H2O [RHEA:20724]
  a (3E)-enoyl-CoA = a 4-saturated (2E)-enoyl-CoA [RHEA:45228]
  a (3Z)-enoyl-CoA = a 4-saturated (2E)-enoyl-CoA [RHEA:45900]
  (3S)-hydroxyhexadecanoyl-CoA + NAD(+) = 3-oxohexadecanoyl-CoA + NADH + H(+) [RHEA:31159]
  (3S)-hydroxyhexanoyl-CoA = (2E)-hexenoyl-CoA + H2O [RHEA:30547]
  (3S)-hydroxydecanoyl-CoA = (2E)-decenoyl-CoA + H2O [RHEA:31191]
  (3S)-hydroxydecanoyl-CoA + NAD(+) = 3-oxodecanoyl-CoA + NADH + H(+) [RHEA:31187]
  (3E)-decenoyl-CoA = (2E)-decenoyl-CoA [RHEA:45752]
  (3E)-hexenoyl-CoA = (2E)-hexenoyl-CoA [RHEA:45736]
  (3S)-hydroxyhexadecanoyl-CoA = (2E)-hexadecenoyl-CoA + H2O [RHEA:31163]
  (3E,5Z)-octadienoyl-CoA = (2E,5Z)-octadienoyl-CoA [RHEA:49932]
  (3Z)-hexenoyl-CoA = (2E)-hexenoyl-CoA [RHEA:45748]
  (3E,5Z)-tetradecadienoyl-CoA = (2E,5Z)-tetradecadienoyl-CoA [RHEA:47464]
  (3S)-hydroxyhexadecanedioyl-CoA + NAD(+) = 3-oxohexadecanedioyl-CoA + NADH + H(+) [RHEA:40267]
  (2E)-hexadecenedioyl-CoA + H2O = (3S)-hydroxyhexadecanedioyl-CoA [RHEA:40259]
  (2S,3S)-3-hydroxy-2-methylbutanoyl-CoA = (2E)-2-methylbut-2-enoyl-CoA + H2O [RHEA:31119]
Other members. Genes: LOC101869141 (A0A8C6IWY9)
